Organism: Aquibium carbonis. Proteins placed by automatic annotation (unreviewed entries).

Sub-pathway: (S)-tetrahydrodipicolinate from L-aspartate
Step 1 of 4: aspartate kinase (EC 2.7.2.4). Genes: EJC49_15045 (A0A3S0A5Y7)
  L-aspartate + ATP = 4-phospho-L-aspartate + ADP [RHEA:23776]
Step 2 of 4: aspartate-semialdehyde dehydrogenase (EC 1.2.1.11). Genes: asd (EJC49_05405, A0A429Z142)
  L-aspartate 4-semialdehyde + phosphate + NADP(+) = 4-phospho-L-aspartate + NADPH + H(+) [RHEA:24284]
Step 3 of 4: 4-hydroxy-tetrahydrodipicolinate synthase (EC 4.3.3.7). Genes: dapA (EJC49_17935, A0A3R9YQZ4), dapA (EJC49_23100, A0A429YMT2), dapA (EJC49_22255, A0A429YPX7)
  L-aspartate 4-semialdehyde + pyruvate = (2S,4S)-4-hydroxy-2,3,4,5-tetrahydrodipicolinate + H2O + H(+) [RHEA:34171]
Step 4 of 4: 4-hydroxy-tetrahydrodipicolinate reductase (EC 1.17.1.8). Genes: dapB (EJC49_04630, A0A429Z1N0)
  (S)-2,3,4,5-tetrahydrodipicolinate + NADP(+) + H2O = (2S,4S)-4-hydroxy-2,3,4,5-tetrahydrodipicolinate + NADPH + H(+) [RHEA:35331]
  (S)-2,3,4,5-tetrahydrodipicolinate + NAD(+) + H2O = (2S,4S)-4-hydroxy-2,3,4,5-tetrahydrodipicolinate + NADH + H(+) [RHEA:35323]

Sub-pathway: LL-2,6-diaminopimelate from (S)-tetrahydrodipicolinate (succinylase route)
Step 1 of 3: 2,3,4,5-tetrahydropyridine-2,6-dicarboxylate N-succinyltransferase (EC 2.3.1.117). Genes: dapD (EJC49_05090, A0A3S0GAI3)
  (S)-2,3,4,5-tetrahydrodipicolinate + succinyl-CoA + H2O = (S)-2-succinylamino-6-oxoheptanedioate + CoA [RHEA:17325]
Step 3 of 3: succinyl-diaminopimelate desuccinylase (EC 3.5.1.18). Genes: dapE (EJC49_05100, A0A3R9YH06)
  N-succinyl-(2S,6S)-2,6-diaminopimelate + H2O = (2S,6S)-2,6-diaminopimelate + succinate [RHEA:22608]

Sub-pathway: DL-2,6-diaminopimelate from LL-2,6-diaminopimelate
Step 1 of 1: diaminopimelate epimerase (EC 5.1.1.7). Genes: dapF (EJC49_00760, A0A3R9YCP8)
  (2S,6S)-2,6-diaminopimelate = meso-2,6-diaminopimelate [RHEA:15393]

Sub-pathway: L-lysine from DL-2,6-diaminopimelate
Step 1 of 1: diaminopimelate decarboxylase (EC 4.1.1.20). Genes: lysA (EJC49_04845, A0A429Z1G8)
  meso-2,6-diaminopimelate + H(+) = L-lysine + CO2 [RHEA:15101]

Pathway: L-lysine biosynthesis via DAP pathway (amino-acid biosynthesis) in Aquibium carbonis.
